MapMan bin: Protein homeostasis > ubiquitin-proteasome system > ubiquitin-fold protein conjugation > RUB/NEDD8 conjugation (neddylation) > RUB conjugation E2 protein (RCE1)
Species: Beta vulgaris subsp. vulgaris
Database: MapMan bin assignment (MapMan store resource 534)
Identifier: 19.2.2.3.3
Parent bin: Protein homeostasis > ubiquitin-proteasome system > ubiquitin-fold protein conjugation > RUB/NEDD8 conjugation (neddylation)

Genes assigned to this bin (1):
- bv9_217790_aczg
